One subsystem of EMBL GEMs Bellilinea caldifistulae GOMI 1, a genome-scale metabolic model of Bellilinea caldifistulae GOMI 1: 3 reactions and 3 genes.
The model file names no subsystems; reactions are grouped by the subsystem or pathway that their identifiers have in BiGG, VMH, KEGG or MetaCyc, so a group may be only a fragment of its pathway.

1. D Fructose 1 phosphate D glyceraldehyde 3 phosphate lyase, EC 4.1.2.13
   D-Fructose 1-phosphate <=> Dihydroxyacetone phosphate + D-Glyceraldehyde  (cytosol)
   Genes: WP_061913720.1

2. Mannose 1 phosphate guanylyltransferase, EC 2.7.7.13
   GTP + H+ + D-Mannose 1-phosphate => GDP-D-mannose + Diphosphate  (cytosol)
   Genes: WP_061918726.1

3. D sorbitol dehydrogenase  D fructose producing, EC 1.1.1.15
   NAD+ + D-Sorbitol => D-Fructose + H+ + NADH  (cytosol)
   Genes: WP_061914765.1

Genes: WP_061913720.1, WP_061918726.1, WP_061914765.1

Subsystem: Fructose and mannose metabolism